1,6-anhydro-N-acetylmuramate degradation in Exilibacterium tricleocarpae

Class: Amino-sugar metabolism. Proteins placed by automatic annotation (unreviewed entries).

Member: anhydro-N-acetylmuramic acid kinase (EC 2.7.1.170). Genes: anmK (FKG94_18795, A0A545T3A4)
  1,6-anhydro-N-acetyl-beta-muramate + ATP + H2O = N-acetyl-D-muramate 6-phosphate + ADP + H(+) [RHEA:24952]
